One subsystem of Gut microbiome atlas model msp_0149, a genome-scale metabolic model of unclassified Bacteroides (metagenomic species pangenome msp_0149): 13 reactions.
The model file names no subsystems; reactions are grouped by the subsystem or pathway that their identifiers have in BiGG, VMH, KEGG or MetaCyc, so a group may be only a fragment of its pathway.

1. (S)-Malate:NADP+ oxidoreductase(oxaloacetate-decarboxylating), EC 1.1.1.38, 1.1.1.39, 1.1.1.40, 4.1.1.3
   NAD + L-Malate ⇌ NADH + CO2 + Pyruvate  (cytosol)

2. ATP:pyruvate,water phosphotransferase, EC 2.7.9.2
   H2O + ATP + Pyruvate → Phosphate + AMP + Phosphoenolpyruvate + H+  (cytosol)

3. ATP:pyruvate,orthophosphate phosphotransferase, EC 2.7.9.1
   PPi + AMP + Phosphoenolpyruvate → ATP + Phosphate + Pyruvate + H+  (cytosol)

4. Acetyl-CoA:formate C-acetyltransferase, EC 2.3.1.54
   CoA + Pyruvate → Acetyl-CoA + Formate  (cytosol)

5. Acetyl-CoA hydrolase, EC 3.1.2.1
   H2O + Acetyl-CoA → CoA + Acetate + H+  (cytosol)

6. (S)-Malate:NADP+ oxidoreductase(oxaloacetate-decarboxylating), EC 1.1.1.38, 1.1.1.39, 1.1.1.40, 4.1.1.3
   NADP + L-Malate ⇌ NADPH + CO2 + Pyruvate  (cytosol)

7. (R)-Lactate:NAD+ oxidoreductase, EC 1.1.1.28
   NADH + Pyruvate + H+ → NAD + D-Lactate  (cytosol)

8. NTP:pyruvate O2-phosphotransferase, EC 2.7.1.40
   Phosphoenolpyruvate + NDP → Pyruvate + NTP  (cytosol)

9. Oxaloacetate carboxy-lyase, EC 4.1.1.3
   Oxaloacetate + H+ → CO2 + Pyruvate  (cytosol)

10. Acetyl adenylate:CoA ligase (AMP-forming), EC 6.2.1.1
   CoA + Acetyl adenylate → AMP + Acetyl-CoA  (cytosol)

11. Acetate:CoA ligase (AMP-forming), EC 6.2.1.1
   PPi + Acetyl adenylate → ATP + Acetate + H+  (cytosol)

12. S-(2-Hydroxyacyl)glutathione hydrolase, EC 3.1.2.6
   H2O + (R)-S-Lactoylglutathione → GSH + H+ + D-Lactate  (cytosol)

13. (R)-S-Lactoylglutathione methylglyoxal-lyase (isomerizing), EC 4.4.1.5
   (R)-S-Lactoylglutathione → GSH + 2-Oxopropanal  (cytosol)

Subsystem: Pyruvate metabolism